Organism: Pseudomonas putida. Proteins placed by automatic annotation (unreviewed entries).

Sub-pathway: sn-glycerol 3-phosphate from glycerol
Step 1 of 1: glycerol kinase (EC 2.7.1.30). Genes: glpK (KF715C_ch47150, A0A1L7NIJ4)
  glycerol + ATP = sn-glycerol 3-phosphate + ADP + H(+) [RHEA:21644]

Pathway: glycerol degradation via glycerol kinase pathway (polyol metabolism) in Pseudomonas putida.
